Organism: Tribonema minus. Proteins placed by automatic annotation (unreviewed entries).

Other members. Genes: JKP88DRAFT_68999 (A0A836CCA6), JKP88DRAFT_293985 (A0A836CMR2)

Pathway: FMN biosynthesis (cofactor biosynthesis) in Tribonema minus.
